Organism: Hymenobacter swuensis DY53. Proteins placed by automatic annotation (unreviewed entries).

Sub-pathway: XMP from IMP
Step 1 of 1: IMP dehydrogenase (EC 1.1.1.205). Genes: guaB (Hsw_3491, W8F8W8)
  IMP + NAD(+) + H2O = XMP + NADH + H(+) [RHEA:11708]

Pathway: XMP biosynthesis via de novo pathway (purine metabolism) in Hymenobacter swuensis DY53.
